Organism: Aquiluna borgnonia. Proteins placed by automatic annotation (unreviewed entries).

Sub-pathway: L-kynurenine from L-tryptophan
Step 1 of 2: tryptophan 2,3-dioxygenase (EC 1.13.11.11). Genes: kynA (HRU87_01105, A0A7D4UL92)
  L-tryptophan + O2 = N-formyl-L-kynurenine [RHEA:24536]

Pathway: L-tryptophan degradation via kynurenine pathway (amino-acid degradation) in Aquiluna borgnonia.
